1,4-dihydroxy-2-naphthoate biosynthesis in Myxococcus stipitatus DSM 14675

Class: Quinol/quinone metabolism. Proteins placed by automatic annotation (unreviewed entries).

Sub-pathway: 1,4-dihydroxy-2-naphthoate from chorismate
Step 2 of 7: 2-succinyl-5-enolpyruvyl-6-hydroxy-3-cyclohexene-1-carboxylic-acid synthase (EC 2.2.1.9). Genes: menD (MYSTI_04446, L7UCX6)
  isochorismate + 2-oxoglutarate + H(+) = 5-enolpyruvoyl-6-hydroxy-2-succinyl-cyclohex-3-ene-1-carboxylate + CO2 [RHEA:25593]
Step 3 of 7: 2-succinyl-6-hydroxy-2,4-cyclohexadiene-1-carboxylate synthase (EC 4.2.99.20). Genes: menH (MYSTI_04445, L7UH13)
  5-enolpyruvoyl-6-hydroxy-2-succinyl-cyclohex-3-ene-1-carboxylate = (1R,6R)-6-hydroxy-2-succinyl-cyclohexa-2,4-diene-1-carboxylate + pyruvate [RHEA:25597]
Step 4 of 7: o-succinylbenzoate synthase (EC 4.2.1.113). Genes: menC (MYSTI_04443, L7UDQ1)
  (1R,6R)-6-hydroxy-2-succinyl-cyclohexa-2,4-diene-1-carboxylate = 2-succinylbenzoate + H2O [RHEA:10196]
Step 5 of 7: o-succinylbenzoate--CoA ligase (EC 6.2.1.26). Genes: menE (MYSTI_04442, L7U9W3)
  2-succinylbenzoate + ATP + CoA = 2-succinylbenzoyl-CoA + AMP + diphosphate [RHEA:17009]
Step 6 of 7: 1,4-dihydroxy-2-naphthoyl-CoA synthase (EC 4.1.3.36). Genes: menB (MYSTI_03645, L7U7V5)
  2-succinylbenzoyl-CoA + H(+) = 1,4-dihydroxy-2-naphthoyl-CoA + H2O [RHEA:26562]
